# Cytoskeleton in muscle cells - Montipora capricornis (leaf plate montipora)
KEGG pathway mcaz04820
Organism: Montipora capricornis (leaf plate montipora) (Eukaryotes > Animals > other Eumetazoa > Cnidarians)
Derived from the reference map by orthology, which does not show that the pathway is active here.
Only part of this genome's gene assignments is listed here.
Class: Cellular Processes > Cell motility

Genes
* 138030957: AMP deaminase [K01490; EC 3.5.4.6]
* 138029318: sodium/potassium-transporting ATPase subunit beta [K01540]
* 138051500: enolase 1/2/3 [K01689; EC 4.2.1.11]
* 138027979: dishevelled associated activator of morphogenesis [K04512]
* 138014485: LOW QUALITY PROTEIN: actin, cytoplasmic-like [K05692]
* 138019456: vinculin [K05700]
* 138049731: integrin beta 1 [K05719]
* 138015032: diaphanous 2 [K05741]
* 138032216: spectrin alpha, non-erythrocytic (fodrin) [K06114]
* 138049688: spectrin beta chain, non-erythrocytic 1-like isoform X1 [K06115]
* 138052064: basement membrane-specific heparan sulfate proteoglycan core protein [K06255]
* 138042010: talin [K06271]
* 138045791: integrin alpha 4 [K06483]
* 138045264: cysteine and glycine-rich protein [K09377]
* 138059461: myosin heavy chain 9/10/11/14 [K10352]
* 138057304: F-actin-capping protein subunit alpha [K10364]
* 138051280: F-actin-capping protein subunit beta [K10365]
* 138052756: dystrophin [K10366]
* 138042079: tropomodulin [K10370]
* 138015239: delta-sarcoglycan [K12563]
* 138021965: alpha-sarcoglycan [K12565]
* 138015532: beta-sarcoglycan [K12566]
* 138016587: fibulin 1/2 [K17307]
* 138060282: myosin heavy chain 6/7 [K17751]
* 138025974: Delta14-sterol reductase (lamin-B receptor) [K19532; EC 1.3.1.70]
* 138018918: PDZ and LIM domain protein 5/6/7 [K19867]
* 138038488: fibrillin 2/3 [K23342]
* 138059592: formic-like protein [K23957]
* 138022145: beta-syntrophin [K24064]
